Organism: Legionella erythra. Proteins placed by automatic annotation (unreviewed entries).

Sub-pathway: (S)-tetrahydrodipicolinate from L-aspartate
Step 2 of 4: aspartate-semialdehyde dehydrogenase (EC 1.2.1.11). Genes: asd (Lery_2052, A0A0W0TJT5)
  L-aspartate 4-semialdehyde + phosphate + NADP(+) = 4-phospho-L-aspartate + NADPH + H(+) [RHEA:24284]
Step 3 of 4: 4-hydroxy-tetrahydrodipicolinate synthase (EC 4.3.3.7). Genes: dapA (Lery_0383, A0A0W0TVS9)
  L-aspartate 4-semialdehyde + pyruvate = (2S,4S)-4-hydroxy-2,3,4,5-tetrahydrodipicolinate + H2O + H(+) [RHEA:34171]
Step 4 of 4: 4-hydroxy-tetrahydrodipicolinate reductase (EC 1.17.1.8). Genes: dapB (Lery_0833, A0A0W0TSR0)
  (S)-2,3,4,5-tetrahydrodipicolinate + NADP(+) + H2O = (2S,4S)-4-hydroxy-2,3,4,5-tetrahydrodipicolinate + NADPH + H(+) [RHEA:35331]
  (S)-2,3,4,5-tetrahydrodipicolinate + NAD(+) + H2O = (2S,4S)-4-hydroxy-2,3,4,5-tetrahydrodipicolinate + NADH + H(+) [RHEA:35323]

Sub-pathway: LL-2,6-diaminopimelate from (S)-tetrahydrodipicolinate (succinylase route)
Step 1 of 3: 2,3,4,5-tetrahydropyridine-2,6-dicarboxylate N-succinyltransferase (EC 2.3.1.117). Genes: dapD (Lery_2316, A0A0W0TFZ0)
  (S)-2,3,4,5-tetrahydrodipicolinate + succinyl-CoA + H2O = (S)-2-succinylamino-6-oxoheptanedioate + CoA [RHEA:17325]
Step 3 of 3: succinyl-diaminopimelate desuccinylase (EC 3.5.1.18). Genes: dapE (Lery_2315, A0A0W0TEW6), Lery_0570 (A0A0W0TU91)
  N-succinyl-(2S,6S)-2,6-diaminopimelate + H2O = (2S,6S)-2,6-diaminopimelate + succinate [RHEA:22608]

Sub-pathway: DL-2,6-diaminopimelate from LL-2,6-diaminopimelate
Step 1 of 1: diaminopimelate epimerase (EC 5.1.1.7). Genes: dapF (Lery_1423, A0A0W0TPV1)
  (2S,6S)-2,6-diaminopimelate = meso-2,6-diaminopimelate [RHEA:15393]

Not placed at a step:
Other members. Genes: lysAC (Lery_0125, A0A0W0TWW9)

Pathway: L-lysine biosynthesis via DAP pathway (amino-acid biosynthesis) in Legionella erythra.
